Protein pupylation in Nakamurella aerolata

Class: Protein modification. Proteins placed by automatic annotation (unreviewed entries).

Other members. Genes: pafA (HKD39_01820, A0A849A488)
